EMBL GEMs Citreimonas salinaria DSM 26880: Glyoxylate and dicarboxylate metabolism
Organism: Citreimonas salinaria DSM 26880
4 reactions and 6 genes.
The model file names no subsystems; reactions are grouped by the subsystem or pathway that their identifiers have in BiGG, VMH, KEGG or MetaCyc, so a group may be only a fragment of its pathway.

reaction | equation | compartment | EC | gene rule | PMID
Glycolate oxidase | Glycolate + O2 → Glyoxylate + Hydrogen peroxide | cytosol | 1.1.3.15 | WP_089883671.1 and WP_089883672.1 and WP_089883673.1 | -
Glyoxylate oxidase | Glyoxylate + H2O + Nicotinamide adenine dinucleotide → 2 H+ + Nicotinamide adenine dinucleotide - reduced + Oxalate | cytosol | - | WP_089884293.1 | -
Serine-glyoxilate aminotransferase | Glyoxylate + L-Serine ⇌ Glycine + Hydroxypyruvate | cytosol | 2.6.1.45 | WP_089886109.1 | -
Glycine oxidase | Glycine + H2O + O2 → Glyoxylate + Hydrogen peroxide + Ammonium | cytosol | 1.4.3.19, 1.4.3.3 | WP_089881579.1 | -

Genes: WP_089884293.1, WP_089883671.1, WP_089883672.1, WP_089883673.1, WP_089881579.1, WP_089886109.1